Folate biosynthesis - Richelia sinica
KEGG pathway rsin00790
Organism: Richelia sinica (Prokaryotes > Bacteria > Cyanobacteriota > Richelia)
Derived from the reference map by orthology, which does not show that the pathway is active here.
Only part of this genome's gene assignments is listed here.
Class: Metabolism > Metabolism of cofactors and vitamins

## PreQ1 biosynthesis, GTP => 7-Aminomethyl-7-deazaguanine (module M00988, complete in this genome)
1) GTP => Formamidopyrimidine nucleoside triphosphate. GTP + H2O <=> Formamidopyrimidine nucleoside triphosphate (R00428, EC 3.5.4.16). Catalysed by GTP cyclohydrolase IA: B6N60_03100, B6N60_03590.
2) Formamidopyrimidine nucleoside triphosphate => 2,5-Diaminopyrimidine nucleoside triphosphate. Formamidopyrimidine nucleoside triphosphate + H2O <=> 2,5-Diaminopyrimidine nucleoside triphosphate + Formate (R05046, EC 3.5.4.16). Catalysed by GTP cyclohydrolase IA: B6N60_03100, B6N60_03590.
3) 2,5-Diaminopyrimidine nucleoside triphosphate <=> 2,5-Diamino-6-(5'-triphosphoryl-3',4'-trihydroxy-2'-oxopentyl)-amino-4-oxopyrimidine (R05048, EC 3.5.4.16). Catalysed by GTP cyclohydrolase IA: B6N60_03100, B6N60_03590.
4) 2,5-Diamino-6-(5'-triphosphoryl-3',4'-trihydroxy-2'-oxopentyl)-amino-4-oxopyrimidine => 7,8-Dihydroneopterin 3'-triphosphate. 7,8-Dihydroneopterin 3'-triphosphate + H2O <=> 2,5-Diamino-6-(5'-triphosphoryl-3',4'-trihydroxy-2'-oxopentyl)-amino-4-oxopyrimidine (R04639, EC 3.5.4.16). Catalysed by GTP cyclohydrolase IA: B6N60_03100, B6N60_03590.
5) 7,8-Dihydroneopterin 3'-triphosphate => 6-Carboxy-5,6,7,8-tetrahydropterin. 7,8-Dihydroneopterin 3'-triphosphate + H2O <=> 6-Carboxy-5,6,7,8-tetrahydropterin + Acetaldehyde + Triphosphate (R09959, EC 4.1.2.50). Catalysed by 6-pyruvoyltetrahydropterin/6-carboxytetrahydropterin synthase: B6N60_01682, B6N60_02224.
6) 6-Carboxy-5,6,7,8-tetrahydropterin => 7-Carboxy-7-carbaguanine. 6-Carboxy-5,6,7,8-tetrahydropterin <=> 7-Carboxy-7-carbaguanine + Ammonia (R10002, EC 4.3.99.3). Catalysed by 7-carboxy-7-deazaguanine synthase: B6N60_00703.
7) 7-Carboxy-7-carbaguanine => 7-Cyano-7-carbaguanine. 2 ATP + Ammonia + 7-Carboxy-7-carbaguanine <=> 2 AMP + 2 Diphosphate + 7-Cyano-7-carbaguanine (R09978, EC 6.3.4.20). Catalysed by 7-cyano-7-deazaguanine synthase: B6N60_03487.
8) 7-Cyano-7-carbaguanine => 7-Aminomethyl-7-carbaguanine. 7-Aminomethyl-7-carbaguanine + 2 NADP+ <=> 7-Cyano-7-carbaguanine + 2 NADPH + 2 H+ (R07605, EC 1.7.1.13). Catalysed by 7-cyano-7-deazaguanine reductase: B6N60_01935.

## Molybdenum cofactor biosynthesis, GTP => molybdenum cofactor (module M00880, complete in this genome)
1) GTP => (8S)-3',8-Cyclo-7,8-dihydroguanosine 5'-triphosphate. GTP + S-Adenosyl-L-methionine + Reduced acceptor <=> (8S)-3',8-Cyclo-7,8-dihydroguanosine 5'-triphosphate + 5'-Deoxyadenosine + L-Methionine + Acceptor (R09394, EC 4.1.99.22). Catalysed by GTP 3',8-cyclase: B6N60_03110.
2) (8S)-3',8-Cyclo-7,8-dihydroguanosine 5'-triphosphate => Precursor Z. (8S)-3',8-Cyclo-7,8-dihydroguanosine 5'-triphosphate + H2O <=> Precursor Z + Diphosphate (R11372, EC 4.6.1.17). Catalysed by cyclic pyranopterin monophosphate synthase: B6N60_05116.
3) Precursor Z => Molybdopterin. Precursor Z + 2 Thiocarboxy-[sulfur-carrier protein] <=> Molybdopterin + 2 Sulfur-carrier protein (R09395, EC 2.8.1.12). Catalysed by molybdopterin synthase catalytic subunit: B6N60_02745.
4) Molybdopterin => Adenylated molybdopterin. ATP + Molybdopterin <=> Diphosphate + Adenylated molybdopterin (R09726, EC 2.7.7.75). Catalysed by molybdopterin adenylyltransferase: B6N60_02697.
5) Adenylated molybdopterin => Molybdoenzyme molybdenum cofactor. Adenylated molybdopterin + Molybdate <=> Molybdoenzyme molybdenum cofactor + AMP + H2O (R09735, EC 2.10.1.1). Catalysed by molybdopterin molybdotransferase: B6N60_01307.

## Tetrahydrofolate biosynthesis, GTP => THF (module M00126, partly present)
1) GTP => Formamidopyrimidine nucleoside triphosphate. Reaction R00428 (B6N60_03100, B6N60_03590), as in step 1 of module M00988.
2) Formamidopyrimidine nucleoside triphosphate => 2,5-Diaminopyrimidine nucleoside triphosphate. Reaction R05046 (B6N60_03100, B6N60_03590), as in step 2 of module M00988.
3) 2,5-Diaminopyrimidine nucleoside triphosphate => 2,5-Diamino-6-(5'-triphosphoryl-3',4'-trihydroxy-2'-oxopentyl)-amino-4-oxopyrimidine. Reaction R05048 (B6N60_03100, B6N60_03590), as in step 3 of module M00988.
4) 2,5-Diamino-6-(5'-triphosphoryl-3',4'-trihydroxy-2'-oxopentyl)-amino-4-oxopyrimidine => 7,8-Dihydroneopterin 3'-triphosphate. Reaction R04639 (B6N60_03100, B6N60_03590), as in step 4 of module M00988.
5) 7,8-Dihydroneopterin 3'-triphosphate => Dihydroneopterin phosphate. Reaction R04638.
6) Dihydroneopterin phosphate => 7,8-Dihydroneopterin. Reaction R04621.
Alternative to steps 5-6: 7,8-Dihydroneopterin 3'-triphosphate => 7,8-Dihydroneopterin. 7,8-Dihydroneopterin 3'-triphosphate + 3 H2O <=> 7,8-Dihydroneopterin + 3 Orthophosphate (R04620, EC 3.1.3.1). Catalysed by alkaline phosphatase D: B6N60_02544.
7) 7,8-Dihydroneopterin => 6-(Hydroxymethyl)-7,8-dihydropterin. 7,8-Dihydroneopterin <=> Glycolaldehyde + 6-(Hydroxymethyl)-7,8-dihydropterin (R03504, EC 4.1.2.25). Catalysed by 7,8-dihydroneopterin aldolase/epimerase/oxygenase: B6N60_02720.
8) 6-(Hydroxymethyl)-7,8-dihydropterin => 6-Hydroxymethyl-7,8-dihydropterin diphosphate. ATP + 6-(Hydroxymethyl)-7,8-dihydropterin <=> AMP + 6-Hydroxymethyl-7,8-dihydropterin diphosphate (R03503, EC 2.7.6.3). Catalysed by 2-amino-4-hydroxy-6-hydroxymethyldihydropteridine diphosphokinase: B6N60_03615.
9) From the product of step 7: 6-(Hydroxymethyl)-7,8-dihydropterin => Dihydropteroate. 6-(Hydroxymethyl)-7,8-dihydropterin + 4-Aminobenzoate <=> Dihydropteroate + H2O (R03066, EC 2.5.1.15). Catalysed by dihydropteroate synthase: B6N60_03745.
10) From the product of step 8: 6-Hydroxymethyl-7,8-dihydropterin diphosphate => Dihydropteroate. 6-Hydroxymethyl-7,8-dihydropterin diphosphate + 4-Aminobenzoate <=> Diphosphate + Dihydropteroate (R03067, EC 2.5.1.15). Catalysed by dihydropteroate synthase: B6N60_03745.
11) Dihydropteroate => Dihydrofolate. ATP + Dihydropteroate + L-Glutamate <=> ADP + Orthophosphate + Dihydrofolate (R02237, EC 6.3.2.12, 6.3.2.17). Catalysed by dihydrofolate synthase / folylpolyglutamate synthase: B6N60_03886.
12) Dihydrofolate <=> Tetrahydrofolate. Reaction R00936 or R00939.

## Further reactions
GTP => 2,5-Diamino-6-(5-phospho-D-ribosylamino)pyrimidin-4(3H)-one. GTP + 4 H2O <=> Formate + 2,5-Diamino-6-(5-phospho-D-ribosylamino)pyrimidin-4(3H)-one + 2 Orthophosphate (R00425, EC 3.5.4.25). Catalysed by 3,4-dihydroxy 2-butanone 4-phosphate synthase / GTP cyclohydrolase II: B6N60_00254.
7,8-Dihydroneopterin 3'-triphosphate => 6-Pyruvoyltetrahydropterin. 7,8-Dihydroneopterin 3'-triphosphate <=> 6-Pyruvoyltetrahydropterin + Triphosphate (R04286, EC 4.2.3.12). Catalysed by 6-pyruvoyltetrahydropterin/6-carboxytetrahydropterin synthase: B6N60_01682, B6N60_02224.
7,8-Dihydroneopterin => 7,8-Dihydroxanthopterin. 7,8-Dihydroneopterin + Oxygen <=> 7,8-Dihydroxanthopterin + Formate + Glycolaldehyde (R11037, EC 1.13.11.81). Catalysed by 7,8-dihydroneopterin aldolase/epimerase/oxygenase: B6N60_02720.
7,8-Dihydroneopterin <=> 7,8-Dihydromonapterin (R11073, EC 5.1.99.8). Catalysed by 7,8-dihydroneopterin aldolase/epimerase/oxygenase: B6N60_02720.
Tetrahydrofolate <=> THF-L-glutamate. ATP + Tetrahydrofolate + L-Glutamate <=> ADP + Orthophosphate + THF-L-glutamate (R00942, EC 6.3.2.17). Catalysed by dihydrofolate synthase / folylpolyglutamate synthase: B6N60_03886.
4a-Hydroxytetrahydrobiopterin => Dihydrobiopterin. 4a-Hydroxytetrahydrobiopterin <=> Dihydrobiopterin + H2O (R04734, EC 4.2.1.96). Catalysed by 4a-hydroxytetrahydrobiopterin dehydratase: B6N60_03107.
Chorismate => 4-Amino-4-deoxychorismate. Chorismate + L-Glutamine <=> 4-Amino-4-deoxychorismate + L-Glutamate (R01716, EC 2.6.1.85). Catalysed by para-aminobenzoate synthetase: B6N60_03934.
4-Amino-4-deoxychorismate => 4-Aminobenzoate. 4-Amino-4-deoxychorismate <=> 4-Aminobenzoate + Pyruvate (R05553, EC 4.1.3.38). Catalysed by 4-amino-4-deoxychorismate lyase: B6N60_00165.
THF-polyglutamate <=> THF-polyglutamate. ATP + THF-polyglutamate(n) + L-Glutamate <=> ADP + Orthophosphate + THF-polyglutamate(n+1) (R04241, EC 6.3.2.17). Catalysed by dihydrofolate synthase / folylpolyglutamate synthase: B6N60_03886.

## Modules complete in this genome
Molybdenum cofactor biosynthesis, GTP => molybdenum cofactor (M00880)
PreQ1 biosynthesis, GTP => 7-Aminomethyl-7-deazaguanine (M00988)
